One subsystem of EMBL GEMs Lunatimonas lonarensis AK24, a genome-scale metabolic model of Lunatimonas lonarensis AK24: 6 reactions and 4 genes.
The model file names no subsystems; reactions are grouped by the subsystem or pathway that their identifiers have in BiGG, VMH, KEGG or MetaCyc, so a group may be only a fragment of its pathway.

reaction | equation | compartment | EC | gene rule | PMID
Acyl Carrier Protein Synthase | Coenzyme A + H2O -> 2 H+ + Pantetheine 4'-phosphate + Adenosine 3',5'-bisphosphate | cytosol | 3.6.1.- | WP_010855792.1 | -
Oxygen Independent coproporphyrinogen-III oxidase | 2 S-Adenosyl-L-methionine + Coproporphyrinogen III + 2 Nicotinamide adenine dinucleotide phosphate - reduced + 2 Ferredoxin (oxidized form 4:2) -> 2 CO2 + 2 5'-Deoxyadenosine + 2 H+ + 2 L-Methionine + 2 Nicotinamide adenine dinucleotide phosphate + Protoporphyrinogen IX + 2 Ferredoxin (reduced form 4:2) | cytosol | - | WP_035805475.1 | -
Hydroxymethylpyrimidine kinase (CTP) | 4-Amino-5-hydroxymethyl-2-methylpyrimidine + CTP -> 4-Amino-2-methyl-5-phosphomethylpyrimidine + CDP + H+ | cytosol | - | WP_010856417.1 | -
Hydroxymethylpyrimidine kinase (UTP) | 4-Amino-5-hydroxymethyl-2-methylpyrimidine + UTP -> 4-Amino-2-methyl-5-phosphomethylpyrimidine + H+ + UDP | cytosol | - | WP_010856417.1 | -
Hydroxymethylpyrimidine kinase (GTP) | 4-Amino-5-hydroxymethyl-2-methylpyrimidine + GTP -> 4-Amino-2-methyl-5-phosphomethylpyrimidine + GDP + H+ | cytosol | - | WP_010856417.1 | -
Phosphopantothenate-cysteine ligase | D-4'-Phosphopantothenate + CTP + L-Cysteine -> N-((R)-4-Phosphopantothenoyl)-L-cysteine + CDP + H+ + Phosphate | cytosol | 6.3.2.5 | WP_010856661.1 | -

Subsystem: Vitamins and Cofactor Biosynthesis